Polypeptide chain elongation in Microbacterium protaetiae

Class: Protein biosynthesis. Proteins placed by automatic annotation (unreviewed entries).

Other members. Genes: efp (ET475_15530, A0A4P6EI74)
